# Nitrotoluene degradation - Anseongella ginsenosidimutans
KEGG pathway agd00633
Organism: Anseongella ginsenosidimutans (Prokaryotes > Bacteria > Bacteroidota > Anseongella)
The steps and any description are KEGG's general ones. This genome's genes are matched to them by orthology.
Class: Metabolism > Xenobiotics biodegradation and metabolism

## Reactions
- Trinitrotoluene => 4-Hydroxylamino-2,6-dinitrotoluene. Trinitrotoluene + 2 NADPH + 2 H+ <=> 4-Hydroxylamino-2,6-dinitrotoluene + 2 NADP+ + H2O (R08014, EC 1.-.-.-). Catalysed by N-ethylmaleimide reductase: FRZ59_01485.
- Trinitrotoluene => 4-Hydroxylamino-2,6-dinitrotoluene. Trinitrotoluene + 2 NADH + 2 H+ <=> 4-Hydroxylamino-2,6-dinitrotoluene + 2 NAD+ + H2O (R08017, EC 1.-.-.-). Catalysed by N-ethylmaleimide reductase: FRZ59_01485.
- Trinitrotoluene => 2-Hydroxylamino-4,6-dinitrotoluene. Trinitrotoluene + 2 NADH + 2 H+ <=> 2-Hydroxylamino-4,6-dinitrotoluene + 2 NAD+ + H2O (R08042, EC 1.-.-.-). Catalysed by N-ethylmaleimide reductase: FRZ59_01485.
